# External stimuli response > temperature > sensing and signalling

Organism: Eragrostis curvula
Source: MapMan bin assignment (PLAZA 5.0)

External stimuli response > temperature > sensing and signalling > temperature sensor protein (PHY-B) (1):
EJB05_06898

External stimuli response > temperature > sensing and signalling > transcriptional coactivator (HEMERA) (1):
EJB05_16847

Identifier: 26.4.1
Parent bin: External stimuli response > temperature
Child terms with annotated genes: External stimuli response > temperature > sensing and signalling > temperature sensor protein (PHY-B) (1); External stimuli response > temperature > sensing and signalling > transcriptional coactivator (HEMERA) (1)
